# Glycerophospholipid metabolism - Bacillus paramobilis
KEGG pathway bpam00564
Organism: Bacillus paramobilis (Prokaryotes > Bacteria > Bacilli > Bacillus)
Genes are placed on KEGG's reference pathway by orthology. The organism may not use every step.
Only part of this genome's gene assignments is listed here.
Class: Metabolism > Lipid metabolism

Reactions
- Phosphatidylcholine => Choline phosphate + 1,2-Diacyl-sn-glycerol. Phosphatidylcholine + H2O <=> 1,2-Diacyl-sn-glycerol + Choline phosphate (R01312, EC 3.1.4.3). Catalysed by phospholipase C: cerA (AABL52_23670).
- Heptaprenylglycerol => Diacetylheptaprenylglycerol. Heptaprenylglycerol + 2 Acetyl-CoA <=> Diacetylheptaprenylglycerol + 2 CoA (R12701, EC 2.3.1.-). Catalysed by heptaprenylglycerol acetyltransferase: AABL52_01780.
- sn-Glycerol 3-phosphate <=> Glycerone phosphate. sn-Glycerol 3-phosphate + FAD <=> Glycerone phosphate + FADH2 (R00848, EC 1.1.5.3). Catalysed by glycerol-3-phosphate dehydrogenase: glpD (AABL52_21675).
- Phosphatidylethanolamine => Ethanolamine phosphate + 1,2-Diacyl-sn-glycerol. Phosphatidylethanolamine + H2O <=> 1,2-Diacyl-sn-glycerol + Ethanolamine phosphate (R02052, EC 3.1.4.3). Catalysed by phospholipase C: cerA.
- CDP-diacylglycerol => Phosphatidylglycerophosphate. CDP-diacylglycerol + sn-Glycerol 3-phosphate <=> CMP + Phosphatidylglycerophosphate (R01801, EC 2.7.8.5). Catalysed by CDP-diacylglycerol---glycerol-3-phosphate 3-phosphatidyltransferase: pgsA (AABL52_08585).
- Phosphatidylglycerol => 1,2-Diacyl-sn-glycerol + 1,2-Diacyl-sn-glycerol. Phosphatidylglycerol + H2O <=> 1,2-Diacyl-sn-glycerol + sn-Glycerol 3-phosphate (R02027, EC 3.1.4.3). Catalysed by phospholipase C: cerA.
